Molybdopterin biosynthesis in Vanilla planifolia

Class: Cofactor biosynthesis. Proteins placed by automatic annotation (unreviewed entries).

Member: molybdopterin synthase (EC 2.8.1.12). Genes: HPP92_017376 (A0A835QCP8)
  2 [molybdopterin-synthase sulfur-carrier protein]-C-terminal-Gly-aminoethanethioate + cyclic pyranopterin phosphate + H2O = molybdopterin + 2 [molybdopterin-synthase sulfur-carrier protein]-C-terminal Gly-Gly + 2 H(+) [RHEA:26333]
Member: molybdopterin molybdotransferase (EC 2.10.1.1); molybdopterin adenylyltransferase (EC 2.7.7.75). Genes: HPP92_013468 (A0A835QXS7), HPP92_013469 (A0A835QYA4)
  adenylyl-molybdopterin + molybdate = Mo-molybdopterin + AMP + H(+) [RHEA:35047]
  molybdopterin + ATP + H(+) = adenylyl-molybdopterin + diphosphate [RHEA:31331]
Member: molybdopterin-synthase adenylyltransferase (EC 2.7.7.80); molybdopterin synthase sulfurtransferase (EC 2.8.1.11). Genes: MOCS3 (HPP92_015323, A0A835QHN1), MOCS3 (HPP92_015364, A0A835QUU0)
  [molybdopterin-synthase sulfur-carrier protein]-C-terminal Gly-Gly + ATP + H(+) = [molybdopterin-synthase sulfur-carrier protein]-C-terminal Gly-Gly-AMP + diphosphate [RHEA:43616]
  [molybdopterin-synthase sulfur-carrier protein]-C-terminal Gly-Gly-AMP + S-sulfanyl-L-cysteinyl-[cysteine desulfurase] + AH2 = [molybdopterin-synthase sulfur-carrier protein]-C-terminal-Gly-aminoethanethioate + L-cysteinyl-[cysteine desulfurase] + A + AMP + 2 H(+) [RHEA:48612]
Member: GTP 3',8-cyclase (EC 4.1.99.22). Genes: HPP92_023784 (A0A835UAI6)
  GTP + AH2 + S-adenosyl-L-methionine = (8S)-3',8-cyclo-7,8-dihydroguanosine 5'-triphosphate + 5'-deoxyadenosine + L-methionine + A + H(+) [RHEA:49576]
Member: cyclic pyranopterin monophosphate synthase (EC 4.6.1.17). Genes: HPP92_002925 (A0A835VEY8)
  (8S)-3',8-cyclo-7,8-dihydroguanosine 5'-triphosphate = cyclic pyranopterin phosphate + diphosphate [RHEA:49580]
Other members. Genes: HPP92_028636 (A0A835P6Y9), HPP92_013556 (A0A835QUY6)
